Path2Models BMID000000141011: Retinol metabolism
Organism: Nasonia vitripennis
6 reactions and 8 genes.
The model assigns no subsystems; reactions are grouped by the KEGG pathway of their KEGG reaction, so a group may be only a fragment of its pathway. Arrows are two-way because the pipeline did not curate directions.

- H(+) + NADH(2-) + retinal ⇌ all-trans-retinol + NAD(+) in the intracellular. retinol:NAD+ oxidoreductase (EC 1.1.1.1, 1.1.1.105), encoded by Fdh or LOC100122971 or LOC100122990.
- all-trans-retinol + acyl-CoA ⇌ CoA + retinyl ester in the intracellular. Acyl-CoA:retinol O-acyltransferase (EC 2.3.1.76), encoded by mdy.
- all-trans-retinol + palmitoyl-CoA ⇌ CoA + all-trans-retinyl palmitate in the intracellular. Palmitoyl-CoA:retinol O-acyltransferase (EC 2.3.1.76), encoded by mdy.
- H(+) + retinal + NADPH ⇌ all-trans-retinol + NADP(+) in the intracellular. retinol: NADP+ oxidoreductase (EC 1.1.1.-, 1.1.1.105, 1.1.1.300), encoded by Fdh.
- 11-cis-retinol + palmitoyl-CoA ⇌ CoA + 11-cis-retinyl palmitate in the intracellular. Palmitoyl-CoA:retinol O-acyltransferase (EC 2.3.1.76), encoded by mdy.
- UDP + retinoyl glucuronide ⇌ retinoate + UDP-alpha-D-glucuronate(3-) in the intracellular. R02902 (EC 2.4.1.17), encoded by LOC100119652 or LOC100120053 or LOC100121977 or LOC100123458.